# Mannose type O-glycan biosynthesis - Eublepharis macularius (Leopard gecko)
KEGG pathway emc00515
Organism: Eublepharis macularius (Leopard gecko) (Eukaryotes > Animals > Reptiles > Squamata)
Genes are placed on KEGG's reference pathway by orthology. The organism may not use every step.
Class: Metabolism > Glycan biosynthesis and metabolism

Biosynthesis of mammalian O-mannosyl glycans is initiated by the transfer of mannose from mannose-P-Dol to serine or threonine residue, followed by extensions with N-acetylglucosamine (GlcNAc) and galactose (Gal) to generate core M1, M2 and M3 glycans. Core M1 and M2 glycans can then be further attached by fucose residues, sialic acid terminals and sulfatded glucuroinc acid terminals. Core M3 glycan is involved in the synthesis of alpha-dystroglycan, a heavily glycosylated protein found in muscle and brain tissues. Core M3 glycan contains a tandem repeat of ribitol 5-phosphate (Rbo5P) and -alpha3-GlcA-beta3-Xyl- repeating structures. Defects of genes encoding core glycans and modified core M3 glycans are associated with various congenital diseases, such as muscular dystrophies caused by reduced O-mannosylation of alpha-dystroglycan in skeletal muscles.

## O-glycan biosynthesis, mannose type (core M3) (module M00872, complete in this genome)
1) Dolichyl phosphate D-mannose + [Protein]-L-serine => (Man)1 (Ser/Thr)1. Dolichyl phosphate D-mannose + [Protein]-L-serine <=> Dolichyl phosphate + G13027 (R07620, EC 2.4.1.109). Catalysed by dolichyl-phosphate-mannose-protein mannosyltransferase: POMT2 (129325207), POMT1 (129342184).
2) (Man)1 (Ser/Thr)1 => (GlcNAc)1 (Man)1 (Ser/Thr)1. UDP-N-acetyl-D-glucosamine + G13027 <=> UDP + G13087 (R11407, EC 2.4.1.312). Catalysed by protein O-mannose beta-1,4-N-acetylglucosaminyltransferase: POMGNT2 (129337815).
3) (GlcNAc)1 (Man)1 (Ser/Thr)1 => O-mannose core M3. G13087 + UDP-N-acetyl-D-galactosamine <=> O-mannose core M3 + UDP (R12292, EC 2.4.1.313). Catalysed by beta-1,3-N-acetylgalactosaminyltransferase 2: B3GALNT2 (129343827).
4) O-mannose core M3 => Phospho-core M3. O-mannose core M3 + ATP <=> Phospho-core M3 + ADP (R12293, EC 2.7.1.183). Catalysed by glycoprotein-mannosyl O6-kinase: POMK (129337466).
5) New starting compound: CTP + D-Ribitol 5-phosphate => CDP-ribitol. CTP + D-Ribitol 5-phosphate <=> Diphosphate + CDP-ribitol (R02921, EC 2.7.7.40). Catalysed by D-ribitol-5-phosphate cytidylyltransferase: CRPPA (129337805).
6) CDP-ribitol + Phospho-core M3 => (GalNAc)1 (GlcNAc)1 (Man)1 (Rib-ol)1 (P)2 (Ser/Thr)1. Phospho-core M3 + CDP-ribitol <=> G13093 + CMP (R12294, EC 2.7.8.-). Catalysed by fukutin: FKTN (129334949).
7) (GalNAc)1 (GlcNAc)1 (Man)1 (Rib-ol)1 (P)2 (Ser/Thr)1 => (GalNAc)1 (GlcNAc)1 (Man)1 (Rib-ol)2 (P)3 (Ser/Thr)1. G13093 + CDP-ribitol <=> G13094 + CMP (R12295, EC 2.7.8.-). Catalysed by fukutin-related protein: FKRP (129343046).
8) (GalNAc)1 (GlcNAc)1 (Man)1 (Rib-ol)2 (P)3 (Ser/Thr)1 => (GalNAc)1 (GlcNAc)1 (Man)1 (Rib-ol)2 (Xyl)1 (P)3 (Ser/Thr)1. UDP-D-xylose + G13094 <=> UDP + G13095 (R12244, EC 2.4.2.61). Catalysed by alpha-dystroglycan beta1,4-xylosyltransferase: 129335968, RXYLT1 (129336015).
9) (GalNAc)1 (GlcNAc)1 (Man)1 (Rib-ol)2 (Xyl)1 (P)3 (Ser/Thr)1 => (GalNAc)1 (GlcA)1 (GlcNAc)1 (Man)1 (Rib-ol)2 (Xyl)1 (P)3 (Ser/Thr)1. G13095 + UDP-D-glucuronate <=> G13096 + UDP (R12296, EC 2.4.1.-). Catalysed by beta-1,4-glucuronyltransferase 1: B4GAT1 (129334245).
10) (GalNAc)1 (GlcA)1 (GlcNAc)1 (Man)1 (Rib-ol)2 (Xyl)1 (P)3 (Ser/Thr)1 => (GalNAc)1 (GlcA)1 (GlcNAc)1 (Man)1 (Rib-ol)2 (Xyl)2 (P)3 (Ser/Thr)1. G13096 + UDP-D-xylose <=> G13097 + UDP (R12297, EC 2.4.2.-). Catalysed by glycosyltransferase-like protein LARGE: LARGE2 (129324944), LARGE1 (129336131).
11) (GalNAc)1 (GlcA)1 (GlcNAc)1 (Man)1 (Rib-ol)2 (Xyl)2 (P)3 (Ser/Thr)1 => (GalNAc)1 (GlcA)2 (GlcNAc)1 (Man)1 (Rib-ol)2 (Xyl)2 (P)3 (Ser/Thr)1. G13097 + UDP-D-glucuronate <=> G13098 + UDP (R12298, EC 2.4.1.-). Catalysed by glycosyltransferase-like protein LARGE: LARGE2, LARGE1.

## Further reactions
* (Man)1 (Ser/Thr)1 => (GlcNAc)1 (Man)1 (Ser/Thr)1. UDP-N-acetyl-D-glucosamine + G13027 <=> UDP + G13026 (R07619, EC 2.4.1.-). Catalysed by beta-1,2-N-acetylglucosaminyltransferase: POMGNT1 (129329873).
* (GlcNAc)1 (Man)1 (Ser/Thr)1 => (GlcNAc)2 (Man)1 (Ser/Thr)1. UDP-N-acetyl-D-glucosamine + G13026 <=> UDP + G13028 (R07621, EC 2.4.1.-). Catalysed by mannosyl alpha-1,6-glycoprotein beta-1,6-N-acetyl-glucosaminyltransferase, isozyme B: MGAT5B (129328953).

## Other genes on the map
* 129326092: galactosylgalactosylxylosylprotein 3-beta-glucuronosyltransferase 1-like [K00735; EC 2.4.1.135]
* B3GAT1 (129342414): galactosylgalactosylxylosylprotein 3-beta-glucuronosyltransferase 1 [K00735; EC 2.4.1.135]
* ST3GAL3 (129329770): CMP-N-acetylneuraminate-beta-1,4-galactoside alpha-2,3-sialyltransferase isoform X1 [K00781; EC 2.4.3.6]
* FUT9 (129338371): 4-galactosyl-N-acetylglucosaminide 3-alpha-L-fucosyltransferase 9 [K03663; EC 2.4.1.152]
* FUT4 (129326310): alpha-(1,3)-fucosyltransferase 4 [K07632; EC 2.4.1.-]
* B4GALT1 (129334204): beta-1,4-galactosyltransferase 1 [K07966; EC 2.4.1.22, 2.4.1.90, 2.4.1.38, 2.4.1.-]
* B4GALT2 (129330568): beta-1,4-galactosyltransferase 2 [K07967; EC 2.4.1.22, 2.4.1.90, 2.4.1.38, 2.4.1.-]
* 129325977: beta-1,4-galactosyltransferase 3-like isoform X1 [K07968; EC 2.4.1.90, 2.4.1.38, 2.4.1.-]
* B4GALT3 (129339285): beta-1,4-galactosyltransferase 3 isoform X1 [K07968; EC 2.4.1.90, 2.4.1.38, 2.4.1.-]
* 129343496: beta-1,4-galactosyltransferase 3-like [K07968; EC 2.4.1.90, 2.4.1.38, 2.4.1.-]
* CHST10 (129325902): carbohydrate sulfotransferase 10 [K09674; EC 2.8.2.-]
* B3GAT2 (129329058): galactosylgalactosylxylosylprotein 3-beta-glucuronosyltransferase 2 [K10157; EC 2.4.1.135]

## Modules complete in this genome
* O-glycan biosynthesis, mannose type (core M3) (M00872)
